Pathway: Galactose metabolism - Brachyistius frenatus (kelp perch)
KEGG pathway bfre00052
Organism: Brachyistius frenatus (kelp perch) (Eukaryotes > Animals > Fishes > other Teleostei)
Derived from the reference map by orthology, which does not show that the pathway is active here.
Class: Metabolism > Carbohydrate metabolism

Galactose degradation, Leloir pathway, galactose => alpha-D-glucose-1P (module M00632, complete in this genome)
1. D-Galactose <=> alpha-D-Galactose (R10619, EC 5.1.3.3). Catalysed by aldose 1-epimerase: 138635199.
2. alpha-D-Galactose => alpha-D-Galactose 1-phosphate. ATP + alpha-D-Galactose <=> ADP + alpha-D-Galactose 1-phosphate (R01092, EC 2.7.1.6). Catalysed by galactokinase: galk1 (138635128).
3. alpha-D-Galactose 1-phosphate + UDP-glucose <=> UDP-alpha-D-galactose + D-Glucose 1-phosphate. UDP-glucose + alpha-D-Galactose 1-phosphate <=> D-Glucose 1-phosphate + UDP-alpha-D-galactose (R00955, EC 2.7.7.12). Catalysed by UDPglucose--hexose-1-phosphate uridylyltransferase: galt (138624476).
4. UDP-alpha-D-galactose <=> UDP-glucose. UDP-glucose <=> UDP-alpha-D-galactose (R00291, EC 5.1.3.2). Catalysed by UDP-glucose 4-epimerase: gale (138633443).

Further reactions
  D-Galactose <=> Galactitol. D-Galactose + NADH + H+ <=> Galactitol + NAD+ (R01093, EC 1.1.1.21). Catalysed by aldehyde reductase: 138627130.
  D-Tagatose 6-phosphate <=> D-Tagatose 1,6-bisphosphate. D-Tagatose 6-phosphate + ATP <=> D-Tagatose 1,6-bisphosphate + ADP (R03236, EC 2.7.1.11). Catalysed by 6-phosphofructokinase 1: 138615343, pfkpa (138620634), pfkla (138620933), pfkmb (138626565), pfkpb (138626918).
  D-Tagatose 6-phosphate <=> D-Tagatose 1,6-bisphosphate. CTP + D-Tagatose 6-phosphate <=> CDP + D-Tagatose 1,6-bisphosphate (R03237, EC 2.7.1.11). Catalysed by 6-phosphofructokinase 1: 138615343, pfkpa, pfkla, pfkmb, pfkpb.
  D-Tagatose 6-phosphate <=> D-Tagatose 1,6-bisphosphate. UTP + D-Tagatose 6-phosphate <=> UDP + D-Tagatose 1,6-bisphosphate (R03238, EC 2.7.1.11). Catalysed by 6-phosphofructokinase 1: 138615343, pfkpa, pfkla, pfkmb, pfkpb.
  D-Tagatose 6-phosphate <=> D-Tagatose 1,6-bisphosphate. ITP + D-Tagatose 6-phosphate <=> IDP + D-Tagatose 1,6-bisphosphate (R03239, EC 2.7.1.11). Catalysed by 6-phosphofructokinase 1: 138615343, pfkpa, pfkla, pfkmb, pfkpb.
  D-Galactose <=> Galactitol. D-Galactose + NADPH + H+ <=> Galactitol + NADP+ (R01095, EC 1.1.1.21). Catalysed by aldehyde reductase: 138627130.
  UDP-alpha-D-galactose => Lactose. UDP-alpha-D-galactose + D-Glucose <=> UDP + Lactose (R00503, EC 2.4.1.22). Catalysed by beta-1,4-galactosyltransferase 1: 138624940, b4galt1l (138633356); beta-1,4-galactosyltransferase 2: b4galt2 (138617347).
  Lactose => alpha-D-Glucose + D-Galactose. Lactose + H2O <=> alpha-D-Glucose + D-Galactose (R01678, EC 3.2.1.108, 3.2.1.23). Catalysed by lactase-phlorizin hydrolase: 138621002; beta-galactosidase: glb1 (138630828).
  alpha-D-Glucose <=> alpha-D-Glucose 6-phosphate. ATP + alpha-D-Glucose <=> ADP + alpha-D-Glucose 6-phosphate (R01786, EC 2.7.1.1, 2.7.1.2). Catalysed by hexokinase: 138615699, hkdc1 (138618145), 138618150, hk2 (138622680), 138635534; glucokinase: gck (138626301).
  alpha-D-Glucose 6-phosphate <=> alpha-D-Glucose. alpha-D-Glucose 6-phosphate + H2O <=> alpha-D-Glucose + Orthophosphate (R01788, EC 3.1.3.9). Catalysed by glucose-6-phosphatase: 138623126, g6pc1a.2 (138624408), g6pc1a.1 (138624409), g6pc3 (138624450).
  alpha-D-Galactosyl-(1->3)-1D-myo-inositol <=> D-Galactose + myo-Inositol. alpha-D-Galactosyl-(1->3)-1D-myo-inositol + H2O <=> myo-Inositol + D-Galactose (R01194, EC 3.2.1.22). Catalysed by alpha-galactosidase: gla (138618488).
  Raffinose => Sucrose. Raffinose + H2O <=> D-Galactose + Sucrose (R01103, EC 3.2.1.22). Catalysed by alpha-galactosidase: gla.
  Sucrose => D-Glucose + D-Fructose. Sucrose + H2O <=> D-Fructose + D-Glucose (R00801, EC 3.2.1.20). Catalysed by maltase-glucoamylase: si (138614220); lysosomal alpha-glucosidase: gaa2 (138615777), gaa (138629639); neutral alpha-glucosidase C: ganc (138628514).
  Melibiose => D-Galactose + D-Glucose. Melibiose + H2O <=> D-Galactose + D-Glucose (R01101, EC 3.2.1.22). Catalysed by alpha-galactosidase: gla.
  Stachyose => D-Galactose + Raffinose. Stachyose + H2O <=> Raffinose + D-Galactose (R03634, EC 3.2.1.22). Catalysed by alpha-galactosidase: gla.
  D-Gal alpha 1->6D-Gal alpha 1->6D-Glucose => Melibiose + D-Galactose. D-Gal alpha 1->6D-Gal alpha 1->6D-Glucose + H2O <=> D-Galactose + Melibiose (R05549, EC 3.2.1.22). Catalysed by alpha-galactosidase: gla.
  D-Glucose 1-phosphate <=> UDP-glucose. UTP + D-Glucose 1-phosphate <=> Diphosphate + UDP-glucose (R00289, EC 2.7.7.9). Catalysed by UTP--glucose-1-phosphate uridylyltransferase: ugp2b (138634395), 138636700.
  D-Glucose 1-phosphate <=> alpha-D-Glucose 6-phosphate (R00959, EC 5.4.2.2). Catalysed by phosphoglucomutase: pgm1 (138624518), 138633298; phosphoglucomutase / phosphopentomutase: pgm2 (138620334).
  3-beta-D-Galactosyl-sn-glycerol <=> Glycerol + D-Galactose. 3-beta-D-Galactosyl-sn-glycerol + H2O <=> D-Galactose + Glycerol (R01104, EC 3.2.1.22). Catalysed by alpha-galactosidase: gla.
  Epimelibiose <=> D-Mannose + D-Galactose. Epimelibiose + H2O <=> D-Mannose + D-Galactose (R01329, EC 3.2.1.22). Catalysed by alpha-galactosidase: gla.
  Melibiitol <=> D-Sorbitol + D-Galactose. Melibiitol + H2O <=> D-Sorbitol + D-Galactose (R02926, EC 3.2.1.22). Catalysed by alpha-galactosidase: gla.

Modules complete in this genome
  Galactose degradation, Leloir pathway, galactose => alpha-D-glucose-1P (M00632)
  UDP-Gal biosynthesis, Gal => UDP-Gal (M00554)
